Organism: Trypanosoma rangeli. Proteins placed by automatic annotation (unreviewed entries).

Sub-pathway: D-glyceraldehyde 3-phosphate and glycerone phosphate from D-glucose
Step 1 of 4: hexokinase (EC 2.7.1.1); glucokinase (EC 2.7.1.2). Genes: TraAM80_04586 (A0A422NIL0)
  D-glucose + ATP = D-glucose 6-phosphate + ADP + H(+) [RHEA:17825]
  a D-hexose + ATP = a D-hexose 6-phosphate + ADP + H(+) [RHEA:22740]
  D-fructose + ATP = D-fructose 6-phosphate + ADP + H(+) [RHEA:16125]
Step 2 of 4: glucose-6-phosphate isomerase (EC 5.3.1.9). Genes: Gpi (Q6RZY3), pgi (TraAM80_06468, A0A3S5IQU0)
  alpha-D-glucose 6-phosphate = beta-D-fructose 6-phosphate [RHEA:11816]
Step 3 of 4: 6-phosphofructokinase (EC 2.7.1.11). Genes: pfk (TraAM80_08441, A0A3R7N9H0)
  beta-D-fructose 6-phosphate + ATP = beta-D-fructose 1,6-bisphosphate + ADP + H(+) [RHEA:16109]
Step 4 of 4: fructose-bisphosphate aldolase (EC 4.1.2.13). Genes: TraAM80_10498 (A0A3R7JSV8), TraAM80_08482 (A0A422N0I7)
  beta-D-fructose 1,6-bisphosphate = D-glyceraldehyde 3-phosphate + dihydroxyacetone phosphate [RHEA:14729]

Sub-pathway: D-glyceraldehyde 3-phosphate from glycerone phosphate
Step 1 of 1: triose-phosphate isomerase (EC 5.3.1.1). Genes: TraAM80_04983 (A0A422NHP8)
  D-glyceraldehyde 3-phosphate = dihydroxyacetone phosphate [RHEA:18585]

Sub-pathway: pyruvate from D-glyceraldehyde 3-phosphate
Step 1 of 5: glyceraldehyde-3-phosphate dehydrogenase (phosphorylating) (EC 1.2.1.12); glyceraldehyde-3-phosphate dehydrogenase (NAD(P)(+)) (phosphorylating) (EC 1.2.1.59). Genes: TraAM80_08458 (A0A3R7KES2), TraAM80_04606 (A0A3R7NEP8)
  D-glyceraldehyde 3-phosphate + phosphate + NAD(+) = (2R)-3-phospho-glyceroyl phosphate + NADH + H(+) [RHEA:10300]
Step 2 of 5: phosphoglycerate kinase (EC 2.7.2.3). Genes: TraAM80_06917 (A0A3R7MFG6), TraAM80_10404 (A0A3R7MTN3), TraAM80_06916 (A0A3S5IQP5), TraAM80_06918 (A0A422N7U3), TraAM80_05958 (A0A422NC80)
  (2R)-3-phosphoglycerate + ATP = (2R)-3-phospho-glyceroyl phosphate + ADP [RHEA:14801]
Step 5 of 5: pyruvate kinase (EC 2.7.1.40). Genes: TraAM80_03354 (A0A422NPT0)
  pyruvate + ATP = phosphoenolpyruvate + ADP + H(+) [RHEA:18157]

Not placed at a step:
Other members. Genes: TraAM80_08121 (A0A3R7K0B9), TraAM80_02437 (A0A3R7KJP6), TraAM80_04348 (A0A3R7MH76), TraAM80_00538 (A0A3R7RSQ9), TraAM80_08122 (A0A422N2J2)

Pathway: glycolysis (carbohydrate degradation) in Trypanosoma rangeli.
